Lipoprotein biosynthesis (signal peptide cleavage) in Thioalbus denitrificans

Class: Protein modification. Proteins placed by automatic annotation (unreviewed entries).

Other members. Genes: lspA (DFQ59_10668, A0A369CAQ6)
